Pathway: Caprolactam degradation - Pseudomonas sediminis
KEGG pathway psej00930
Organism: Pseudomonas sediminis (Prokaryotes > Bacteria > other Gammaproteobacteria > Pseudomonas)
Derived from the reference map by orthology, which does not show that the pathway is active here.
Class: Metabolism > Xenobiotics biodegradation and metabolism

## Reactions
* epsilon-Caprolactone => 6-Hydroxyhexanoic acid. epsilon-Caprolactone + H2O <=> 6-Hydroxyhexanoic acid (R03751, EC 3.1.1.17). Catalysed by gluconolactonase: HNQ25_08905.
* 5-Carboxy-2-pentenoyl-CoA => (3S)-3-Hydroxyadipyl-CoA. 5-Carboxy-2-pentenoyl-CoA + H2O <=> (3S)-3-Hydroxyadipyl-CoA (R06942, EC 4.2.1.17). Catalysed by 3-hydroxyacyl-CoA dehydrogenase / enoyl-CoA hydratase / 3-hydroxybutyryl-CoA epimerase: HNQ25_14100; 3-hydroxyacyl-CoA dehydrogenase / enoyl-CoA hydratase / 3-hydroxybutyryl-CoA epimerase / enoyl-CoA isomerase: fadB (HNQ25_16535).
* (3S)-3-Hydroxyadipyl-CoA => 3-Oxoadipyl-CoA. (3S)-3-Hydroxyadipyl-CoA + NAD+ <=> 3-Oxoadipyl-CoA + NADH + H+ (R06941, EC 1.1.1.35). Catalysed by 3-hydroxyacyl-CoA dehydrogenase / enoyl-CoA hydratase / 3-hydroxybutyryl-CoA epimerase: HNQ25_14100; 3-hydroxyacyl-CoA dehydrogenase / enoyl-CoA hydratase / 3-hydroxybutyryl-CoA epimerase / enoyl-CoA isomerase: fadB.
